# Bile secretion - Nyctereutes procyonoides (raccoon dog)
KEGG pathway npo04976
Organism: Nyctereutes procyonoides (raccoon dog) (Eukaryotes > Animals > Mammals > Carnivora)
Genes are placed on KEGG's reference pathway by orthology. The organism may not use every step.
Class: Organismal Systems > Digestive system

Bile is a vital secretion, essential for digestion and absorption of fats and fat-soluble vitamins in the small intestine. Moreover, bile is an important route of elimination for excess cholesterol and many waste product, bilirubin, drugs and toxic compounds. Bile secretion depends on the function of membrane transport systems in hepatocytes and cholangiocytes and on the structural and functional integrity of the biliary tree. The hepatocytes generate the so-called primary bile in their canaliculi. Cholangiocytes modify the canalicular bile by secretory and reabsorptive processes as bile passes through the bile ducts. The main solutes in bile are bile acids, which stimulate bile secretion osmotically, as well as facilitate the intestinal absorption of dietary lipids by their detergent properties. Bile acids are also important signalling molecules. Through the activation of nuclear receptors, they regulate their own synthesis and transport rates.

## Interactions and regulation (reference wiring, genes placed by orthology)
- Cholic acid/Chenodeoxycholate/Taurocholate binds NR1H4.
- NR1H4 binds RXRA.
- NR1H4 induces expression of NR0B2, ABCB11 and ABCC2.
- NR0B2 represses expression of 129505321 [CYP7A1], SLCO1A2/SLCO1B3 and SLC10A1.
- NR1H4 induces expression of ABCB4 and the complex of SLC51A + SLC51B.
- SCT activates SCTR.
- SCTR activates GNAS/129497848 [GNAS]/129512833 [GNAS].
- GNAS/129497848 [GNAS]/129512833 [GNAS] activates ADCY2 group (ADCY2, ADCY3, ADCY4, ADCY5, ADCY6, ADCY7, ADCY8, ADCY9, 129515724 [ADCY1], 129516202 [ADCY1]).
- ADCY2 group activates 3',5'-Cyclic AMP.
- 3',5'-Cyclic AMP activates PRKACB/PRKACA.
- PRKACB/PRKACA activates CFTR.

## Genes
- EPHX1 (129508629): epoxide hydrolase 1 isoform X1 [K01253; EC 3.3.2.9]
- SLCO1A2 (129505573): solute carrier organic anion transporter family member 1A2 [K03460]
- SLCO1B3 (129505572): solute carrier organic anion transporter family member 1B3 [K05043]
- SLC10A1 (129496049): hepatic sodium/bile acid cotransporter [K14341]
- SLC22A7 (129513103): LOW QUALITY PROTEIN: solute carrier family 22 member 7 [K08204]
- SLC22A8 (129503090): organic anion transporter 3 isoform X1 [K08205]
- SLC22A1 (129500434): solute carrier family 22 member 1 isoform X1 [K08198]
- 129503361: 3-hydroxy-3-methylglutaryl-coenzyme A reductase-like [K00021; EC 1.1.1.34]
- 129507793: LOW QUALITY PROTEIN: 3-hydroxy-3-methylglutaryl-coenzyme A reductase-like [K00021; EC 1.1.1.34]
- HMGCR (129521048): 3-hydroxy-3-methylglutaryl-Coenzyme A reductase [K00021; EC 1.1.1.34]
- SCARB1 (129507552): scavenger receptor class B member 1 isoform X1 [K13885]
- LDLR (129521725): low-density lipoprotein receptor [K12473]
- NCEH1 (129498949): neutral cholesterol ester hydrolase 1 isoform X1 [K14349; EC 3.1.1.-]
- 129505321: cytochrome P450 7A1 [K00489; EC 1.14.14.23]
- NR1H4 (129516982): bile acid receptor isoform X1 [K08537]
- RXRA (129510105): retinoic acid receptor RXR-alpha isoform X1 [K08524]
- NR0B2 (129513799): nuclear receptor subfamily 0 group B member 2 [K08563]
- 129493696: LOW QUALITY PROTEIN: UDP-glucuronosyltransferase 1A1-like [K00699; EC 2.4.1.17]
- 129493697: LOW QUALITY PROTEIN: UDP-glucuronosyltransferase 1A8-like [K00699; EC 2.4.1.17]
- 129493754: UDP-glucuronosyltransferase 1A9-like [K00699; EC 2.4.1.17]
- 129503300: UDP-glucuronosyltransferase 2A2 isoform X1 [K00699; EC 2.4.1.17]
- 129503302: UDP-glucuronosyltransferase 2B31-like isoform X1 [K00699; EC 2.4.1.17]
- 129503303: UDP-glucuronosyltransferase 2A3-like [K00699; EC 2.4.1.17]
- 129506279: UDP-glucuronosyltransferase 2B31-like [K00699; EC 2.4.1.17]
- 129506322: UDP-glucuronosyltransferase 2B31-like [K00699; EC 2.4.1.17]
- 129523177: UDP-glucuronosyltransferase 1A3-like [K00699; EC 2.4.1.17]
- 129523178: UDP-glucuronosyltransferase 1A3-like [K00699; EC 2.4.1.17]
- 129523179: LOW QUALITY PROTEIN: UDP-glucuronosyltransferase 1A8-like [K00699; EC 2.4.1.17]
- 129523180: LOW QUALITY PROTEIN: UDP-glucuronosyltransferase 1A8-like [K00699; EC 2.4.1.17]
- 129516185: LOW QUALITY PROTEIN: UDP-glucuronosyltransferase 1A3-like [K00699; EC 2.4.1.17]
- 129521338: UDP-glucuronosyltransferase 2B31 [K00699; EC 2.4.1.17]
- SLC27A5 (129500979): long-chain fatty acid transport protein 5 [K08748; EC 6.2.1.7]
- 129494523: bile acid-CoA:amino acid N-acyltransferase-like [K00659; EC 2.3.1.65, 3.1.2.27, 3.1.2.2]
- 129494875: acyl-coenzyme A amino acid N-acyltransferase 2-like isoform X1 [K00659; EC 2.3.1.65, 3.1.2.27, 3.1.2.2]
- AQP9 (129506367): aquaporin-9 [K09877]
- AQP8 (129519171): aquaporin-8 [K09869]
- ABCG5 (129511831): ATP-binding cassette sub-family G member 5 [K05683]
- ABCG8 (129511284): ATP-binding cassette sub-family G member 8 [K05684]
- ABCB11 (129498922): bile salt export pump isoform X1 [K05664]
- ABCC2 (129523108): ATP-binding cassette sub-family C member 2 [K05666]
- ABCG2 (129501876): broad substrate specificity ATP-binding cassette transporter ABCG2 [K05681]
- 129518109: LOW QUALITY PROTEIN: broad substrate specificity ATP-binding cassette transporter ABCG2-like [K05681]
- CA2 (129495793): carbonic anhydrase 2 [K18245; EC 4.2.1.1]
- SLC4A2 (129516032): anion exchange protein 2 isoform X1 [K13855]
- ABCB1 (129498291): ATP-dependent translocase ABCB1 isoform X1 [K05658; EC 7.6.2.2]
- ABCB4 (129498288): phosphatidylcholine translocator ABCB4 isoform X1 [K05659; EC 7.6.2.2]
- SLC9A1 (129513730): sodium/hydrogen exchanger 1 [K05742]
- SLC4A5 (129501335): electrogenic sodium bicarbonate cotransporter 4 [K13857]
- ABCC3 (129517279): ATP-binding cassette sub-family C member 3 [K05667]
- ABCC4 (129516678): ATP-binding cassette sub-family C member 4 isoform X1 [K05673]
- SLC51A (129503827): organic solute transporter subunit alpha [K14360]
- SLC51B (129506382): organic solute transporter subunit beta [K14361]
- KCNN2 (129495296): small conductance calcium-activated potassium channel protein 2 [K04943]
- ATP1A3 (129500869): sodium/potassium-transporting ATPase subunit alpha-3 [K01539; EC 7.2.2.13]
- ATP1A1 (129501310): LOW QUALITY PROTEIN: sodium/potassium-transporting ATPase subunit alpha-1 [K01539; EC 7.2.2.13]
- ATP1A2 (129515147): sodium/potassium-transporting ATPase subunit alpha-2 [K01539; EC 7.2.2.13]
- ATP1A4 (129515238): sodium/potassium-transporting ATPase subunit alpha-4 [K01539; EC 7.2.2.13]
- ATP1B1 (129508607): sodium/potassium-transporting ATPase subunit beta-1 [K01540]
- ATP1B2 (129496654): sodium/potassium-transporting ATPase subunit beta-2 [K01540]
- ATP1B3 (129507194): sodium/potassium-transporting ATPase subunit beta-3 [K01540]
- ATP1B4 (129517508): protein ATP1B4 isoform X1 [K01540]
- SCT (129494399): secretin [K05263]
- SCTR (129503926): secretin receptor isoform X1 [K04588]
- GNAS (129497792): guanine nucleotide-binding protein G(s) subunit alpha isoforms XLas isoform X1 [K04632]
- 129497848: guanine nucleotide-binding protein G(s) subunit alpha [K04632]
- 129512833: guanine nucleotide-binding protein G(s) subunit alpha [K04632]
- 129515724: adenylate cyclase 1 [K08041; EC 4.6.1.1]
- 129516202: adenylate cyclase 1 [K08041; EC 4.6.1.1]
- ADCY2 (129498939): adenylate cyclase type 2 [K08042; EC 4.6.1.1]
- ADCY3 (129510932): adenylate cyclase type 3 [K08043; EC 4.6.1.1]
- ADCY4 (129499511): adenylate cyclase type 4 isoform X1 [K08044; EC 4.6.1.1]
- ADCY5 (129503910): adenylate cyclase type 5 [K08045; EC 4.6.1.1]
- ADCY6 (129517234): adenylate cyclase type 6 isoform X1 [K08046; EC 4.6.1.1]
- ADCY7 (129513386): adenylate cyclase type 7 isoform X1 [K08047; EC 4.6.1.1]
- ADCY8 (129502672): adenylate cyclase type 8 [K08048; EC 4.6.1.1]
- ADCY9 (129519450): adenylate cyclase type 9 [K08049; EC 4.6.1.1]
- PRKACB (129519960): cAMP-dependent protein kinase catalytic subunit beta isoform X1 [K04345; EC 2.7.11.11]
- PRKACA (129521768): cAMP-dependent protein kinase catalytic subunit alpha isoform X1 [K04345; EC 2.7.11.11]
- CFTR (129502846): cystic fibrosis transmembrane conductance regulator [K05031; EC 5.6.1.6]
- SLC4A4 (129503298): electrogenic sodium bicarbonate cotransporter 1 isoform X1 [K13575]
- AQP4 (129509036): aquaporin-4 isoform X1 [K09866]
- AQP1 (129502848): aquaporin-1 [K09864]
- SLC10A2 (129516649): ileal sodium/bile acid cotransporter [K14342]
- SLC5A1 (129508385): sodium/glucose cotransporter 1 [K14158]
- SLC9A3 (129498355): sodium/hydrogen exchanger 3 isoform X1 [K12040]
- SLC2A1 (129520456): solute carrier family 2, facilitated glucose transporter member 1 [K07299]

## Compounds on the reference map, across all species
H2O; CO2; Acetyl-CoA; 2-Oxoglutarate; D-Glucose; Glutathione; H+; Choline; Cholesterol; Potassium cation; HCO3-; Spermidine; L-Carnitine; Urate; Bilirubin; Folate; 3',5'-Cyclic AMP; Prostaglandin E2; Prostaglandin F2alpha; Cholic acid; Cl-; Cortisol; Spermine; Serotonin; Salicylate; Phospholipid; 3',5'-Cyclic GMP; Sodium cation; Carbonic acid; Aspirin; Ouabain; Etoposide; Thyroxine; Pravastatin; Glycocholate; Methotrexate; Acetylcholine; Leukotriene B4; Leukotriene C4; 6-Mercaptopurine; Triiodothyronine; Chenodeoxycholate; Cholesterol ester; Estrone 3-sulfate; 1-Methylnicotinamide; beta-D-Glucuronoside; Taurolithocholate sulfate; Dopamine; Lithocholic acid; Deoxycholic acid; Dehydroepiandrosterone sulfate; Taurocholate; Microcystin LR; Taurochenodeoxycholate; Glycochenodeoxycholate; Estradiol-17beta 3-glucuronide; Penicillin G; Thromboxane B2; Quinine; Tetracycline; Rifampicin; Acetaminophen; Aciclovir; Cefazolin; Ceftizoxime; Digoxin; Fexofenadine; Fluvastatin; Indinavir; Lamivudine; Metformin; Valacyclovir; Valproic acid; Vinblastine; Zalcitabine; Zidovudine; Ritonavir; Paclitaxel; Tetraethylammonium; 5-FU; Levofloxacin; Cerivastatin; Estradiol-17beta 3-sulfate; Phalloidin; Ochratoxin A; Topotecan; Docetaxel anhydrous; Glucuronosyletoposide; Adefovir; 1-Methyl-4-phenylpyridinium; Sulfobromophthalein; BQ 123; Cephaloridine; Saquinavir mesylate; Cholecystokinin-8; Morphine-6-glucuronide; Morphine-3-glucuronide

## Related pathways
- Primary bile acid biosynthesis; Endocytosis; Tight junction; Fat digestion and absorption
